Organism: Paramesorhizobium leguminum. Proteins placed by automatic annotation (unreviewed entries).

Sub-pathway: XMP from xanthine
Step 1 of 1: xanthine phosphoribosyltransferase (EC 2.4.2.22); hypoxanthine phosphoribosyltransferase (EC 2.4.2.8). Genes: gpt (C7477_10322, A0A318T5C0)
  XMP + diphosphate = xanthine + 5-phospho-alpha-D-ribose 1-diphosphate [RHEA:10800]
  GMP + diphosphate = guanine + 5-phospho-alpha-D-ribose 1-diphosphate [RHEA:25424]
  IMP + diphosphate = hypoxanthine + 5-phospho-alpha-D-ribose 1-diphosphate [RHEA:17973]

Pathway: XMP biosynthesis via salvage pathway (purine metabolism) in Paramesorhizobium leguminum.
